ISY1: predicted functional interactions
Reactome functional interaction network. Organism: Homo sapiens.

ISY1 has a predicted functional interaction (classifier score) with SNRPC (0.90).